One subsystem of EMBL GEMs Lactobacillus coryniformis subsp coryniformis KCTC 3167 DSM 20001, a genome-scale metabolic model of Lactobacillus coryniformis subsp coryniformis KCTC 3167 DSM 20001: 62 reactions and 33 genes.
The model file names no subsystems; reactions are grouped by the subsystem or pathway that their identifiers have in BiGG, VMH, KEGG or MetaCyc, so a group may be only a fragment of its pathway.

reaction | equation | compartment | EC | gene rule | PMID
Adenylate kinase | AMP + ATP ⇌ 2 ADP | cytosol | 2.7.4.3 | WP_003679368.1 | -
Adenylate cyclase | ATP → CAMP + Diphosphate | cytosol | 4.6.1.1 | - | -
3',5'-cyclic-nucleotide phosphodiesterase | CAMP + H2O → AMP + H+ | cytosol | 3.1.4.53 | WP_010009046.1 or WP_010011290.1 | -
Adenine phosphoribosyltransferase | Adenine + 5-Phospho-alpha-D-ribose 1-diphosphate → AMP + Diphosphate | cytosol | 2.4.2.8 | WP_003680303.1 or WP_010009362.1 | -
ATP amine hydrolysis (spontaneous) | ATP + H+ + H2O → ITP + Ammonium | cytosol | 3.5.4.18 | none (spontaneous) | -
Nucleoside-triphosphatase (ITP) | H2O + ITP → H+ + IDP + Phosphate | cytosol | 3.6.1.5 | WP_003677270.1 | -
Nucleoside triphosphate pyrophosphorylase (itp) | H2O + ITP → H+ + IMP + Diphosphate | cytosol | 3.6.1.8 | WP_010010644.1 | -
Cytidylate kinase (CMP) | ATP + CMP ⇌ ADP + CDP | cytosol | 2.7.4.25 | WP_003678783.1 | -
Ribonucleoside-diphosphate reductase (CDP) | CDP + Reduced thioredoxin → DCDP + H2O + Oxidized thioredoxin | cytosol | 1.17.4.1 | WP_003678631.1 or (WP_003678413.1 and WP_010009504.1) | -
Cytidylate kinase (dCMP) | ATP + DCMP ⇌ ADP + DCDP | cytosol | 2.7.4.25 | WP_003678783.1 | -
Deoxyadenylate kinase | ATP + DAMP ⇌ ADP + DADP | cytosol | 2.7.4.3 | WP_003679368.1 or WP_010009965.1 | -
Deoxyguanylate kinase (dGMP:ATP) | ATP + DGMP ⇌ ADP + DGDP | cytosol | 2.7.4.8 | WP_003677280.1 or WP_010010611.1 | -
Nucleoside-diphosphate kinase (ATP:dGDP) | ATP + DGDP ⇌ ADP + DGTP | cytosol | 2.7.4.6 | - | -
GTP amine hydrolysis (spontaneous) | GTP + H+ + H2O → Ammonium + XTP | cytosol | - | none (spontaneous) | -
Nucleoside triphosphate pyrophosphorylase (xtp) | H2O + XTP → H+ + Diphosphate + Xanthosine 5'-phosphate | cytosol | 3.6.1.66 | WP_010010644.1 or WP_010010655.1 | -
5'-nucleotidase (XMP) | H2O + Xanthosine 5'-phosphate → Phosphate + Xanthosine | cytosol | 3.1.3.5 | WP_010011653.1 | -
Purine-nucleoside phosphorylase (Xanthosine) | Phosphate + Xanthosine ⇌ Alpha-D-Ribose 1-phosphate + Xanthine | cytosol | 2.4.2.1 | - | -
Pyrimidine-nucleoside phosphorylase (uracil) | Phosphate + Uridine ⇌ Alpha-D-Ribose 1-phosphate + Uracil | cytosol | 2.4.2.3 | WP_029508064.1 | -
Deoxyuridine phosphorylase | Deoxyuridine + Phosphate ⇌ 2-Deoxy-D-ribose 1-phosphate + Uracil | cytosol | 2.4.2.4 | WP_029508064.1 | -
Purine-nucleoside phosphorylase (Deoxyguanosine) | Deoxyguanosine + Phosphate ⇌ 2-Deoxy-D-ribose 1-phosphate + Guanine | cytosol | 2.4.2.4 | - | -
Thymidine phosphorylase | Phosphate + Thymidine ⇌ 2-Deoxy-D-ribose 1-phosphate + Thymine | cytosol | 2.4.2.4 | WP_029508064.1 | -
Guanine deaminase | Guanine + H+ + H2O → Ammonium + Xanthine | cytosol | 3.5.4.3 | WP_010009063.1 | -
Xanthine phosphoribosyltransferase | 5-Phospho-alpha-D-ribose 1-diphosphate + Xanthine → Diphosphate + Xanthosine 5'-phosphate | cytosol | 2.4.2.8 | WP_010010833.1 | -
Guanine phosphoribosyltransferase | Guanine + 5-Phospho-alpha-D-ribose 1-diphosphate → GMP + Diphosphate | cytosol | 2.4.2.8 | WP_003680303.1 or WP_010009287.1 | -
Guanylate kinase (GMP:ATP) | ATP + GMP ⇌ ADP + GDP | cytosol | 2.7.4.8 | WP_003677280.1 or WP_010010611.1 | -
5'-nucleotidase (GMP) | GMP + H2O → Guanosine + Phosphate | cytosol | 3.1.3.5 | WP_010011653.1 | -
Guanosine kinase | ATP + Guanosine → ADP + GMP + H+ | cytosol | 2.7.1.73 | - | -
Uracil phosphoribosyltransferase | 5-Phospho-alpha-D-ribose 1-diphosphate + Uracil → Diphosphate + UMP | cytosol | 2.4.2.9 | WP_003678756.1 or WP_003679110.1 | -
5'-nucleotidase (UMP) | H2O + UMP → Phosphate + Uridine | cytosol | 3.1.3.5 | WP_010011653.1 | -
Uridine kinase  ATPUridine | ATP + Uridine → ADP + H+ + UMP | cytosol | 2.7.1.48 | WP_003680010.1 | -
UMP kinase | ATP + UMP ⇌ ADP + UDP | cytosol | 2.7.4.4 | WP_003677024.1 or WP_003678783.1 | -
Uridine kinase (GTP:Uridine) | GTP + Uridine → GDP + H+ + UMP | cytosol | 2.7.1.48 | WP_003680010.1 | -
Hypoxanthine phosphoribosyltransferase (Hypoxanthine) | Hypoxanthine + 5-Phospho-alpha-D-ribose 1-diphosphate → IMP + Diphosphate | cytosol | 2.4.2.8 | WP_010009287.1 | -
Nucleoside-diphosphate kinase (ATP:UDP) | ATP + UDP ⇌ ADP + UTP | cytosol | 2.7.4.6 | - | -
Ribonucleoside triphosphate reductase  UTP | Reduced thioredoxin + UTP → DUTP + H2O + Oxidized thioredoxin | cytosol | 1.17.4.2 | WP_010009497.1 or (WP_003677813.1 and WP_010010442.1) | -
DUTP diphosphatase | DUTP + H2O → DUMP + H+ + Diphosphate | cytosol | 3.6.1.23 | WP_003679328.1 | -
5'-nucleotidase (dUMP) | DUMP + H2O → Deoxyuridine + Phosphate | cytosol | 3.1.3.89 | WP_010011653.1 | -
Deoxyuridine kinase (ATP:Deoxyuridine) | ATP + Deoxyuridine → ADP + DUMP + H+ | cytosol | 2.7.1.21 | WP_010009811.1 | -
Thymidylate synthase | DUMP + 5,10-Methylenetetrahydrofolate → 7,8-Dihydrofolate + DTMP | cytosol | 2.1.1.45 | WP_010009963.1 | -
DTMP kinase | ATP + DTMP ⇌ ADP + DTDP | cytosol | 2.7.4.9 | WP_010009518.1 | -
Nucleoside-diphosphate kinase (ATP:dTDP) | ATP + DTDP ⇌ ADP + DTTP | cytosol | 2.7.4.6 | - | -
5'-nucleotidase (dTMP) | DTMP + H2O → Phosphate + Thymidine | cytosol | 3.1.3.89 | WP_010011653.1 | -
Thymidine kinase (ATP:thymidine) | ATP + Thymidine → ADP + DTMP + H+ | cytosol | 2.7.1.21 | WP_010009811.1 | -
Uridylate kinase (dUMP) | ATP + DUMP ⇌ ADP + DUDP | cytosol | 2.7.4.9 | WP_003677024.1 or WP_003678783.1 or WP_010009518.1 | -
Nicotinate-nucleotide adenylyltransferase | ATP + H+ + Nicotinate D-ribonucleotide ⇌ Deamino-NAD+ + Diphosphate | cytosol | 2.7.7.18 | WP_081455906.1 | -
5'-nucleotidase (dCMP) | DCMP + H2O → Deoxycytidine + Phosphate | cytosol | 3.1.3.89 | WP_010011653.1 | -
5'-nucleotidase (CMP) | CMP + H2O → Cytidine + Phosphate | cytosol | 3.1.3.91 | WP_010011653.1 | -
ATP:cytidine 5'-phosphotransferase | ATP + Cytidine → ADP + CMP + H+ | cytosol | 2.7.1.48 | WP_003680010.1 | -
Cytidine kinase (GTP) | Cytidine + GTP → CMP + GDP + H+ | cytosol | 2.7.1.48 | WP_003680010.1 | -
5'-nucleotidase (dAMP) | DAMP + H2O → Deoxyadenosine + Phosphate | cytosol | 3.1.3.89 | WP_010011653.1 | -
5'-nucleotidase (AMP) | AMP + H2O → Adenosine + Phosphate | cytosol | 3.1.3.5 | WP_010011653.1 | -
Adenosine kinase | Adenosine + ATP → ADP + AMP + H+ | cytosol | 2.7.1.74 | WP_010009283.1 | -
5'-nucleotidase (dGMP) | DGMP + H2O → Deoxyguanosine + Phosphate | cytosol | 3.1.3.89 | WP_010011653.1 | -
Nucleoside-triphosphatase (GTP) | GTP + H2O → GDP + H+ + Phosphate | cytosol | 3.6.5.6 | WP_003677270.1 | -
Nucleoside-triphosphatase (CTP) | CTP + H2O → CDP + H+ + Phosphate | cytosol | 3.6.1.5 | WP_003677270.1 | -
Pyruvate kinase(3) | GDP + H+ + Phosphoenolpyruvate → GTP + Pyruvate | cytosol | 2.7.1.40 | - | -
Ribonucleoside-diphosphate reductase (ADP) | ADP + Reduced thioredoxin → DADP + H2O + Oxidized thioredoxin | cytosol | 1.17.4.1 | WP_003678631.1 | -
Ribonucleoside-diphosphate reductase (GDP) | GDP + Reduced thioredoxin → DGDP + H2O + Oxidized thioredoxin | cytosol | 1.17.4.1 | WP_003678631.1 or (WP_003678413.1 and WP_010009504.1) | -
Ribonucleoside-diphosphate reductase (UDP) | Reduced thioredoxin + UDP → DUDP + H2O + Oxidized thioredoxin | cytosol | 1.17.4.1 | WP_003678631.1 | -
Ribonucleoside triphosphate reductase  ATP | ATP + Reduced thioredoxin → DATP + H2O + Oxidized thioredoxin | cytosol | 1.17.4.2 | WP_010009497.1 or (WP_003677813.1 and WP_010010442.1) | -
Ribonucleoside triphosphate reductase  GTP | GTP + Reduced thioredoxin → DGTP + H2O + Oxidized thioredoxin | cytosol | 1.17.4.2 | WP_010009497.1 or (WP_003677813.1 and WP_010010442.1) | -
Ribonucleoside triphosphate reductase  CTP | CTP + Reduced thioredoxin → DCTP + H2O + Oxidized thioredoxin | cytosol | 1.17.4.2 | WP_010009497.1 or (WP_003677813.1 and WP_010010442.1) | -

Subsystem: Nucleotide Salvage Pathway